Heme O biosynthesis in Thauera aminoaromatica

Class: Porphyrin-containing compound metabolism. Proteins placed by automatic annotation (unreviewed entries).

Sub-pathway: heme O from protoheme
Step 1 of 1: heme o synthase (EC 2.5.1.141). Genes: ctaB (Tmz1t_1046, C4ZJ75)
  heme b + (2E,6E)-farnesyl diphosphate + H2O = Fe(II)-heme o + diphosphate [RHEA:28070]
